Pathway: Pantothenate and CoA biosynthesis - Saccharolobus caldissimus
KEGG pathway scas00770
Organism: Saccharolobus caldissimus (Prokaryotes > Archaea > Thermoproteota > Saccharolobus)
Derived from the reference map by orthology, which does not show that the pathway is active here.
Only part of this genome's gene assignments is listed here.
Class: Metabolism > Metabolism of cofactors and vitamins

## Coenzyme A biosynthesis, archaea, 2-oxoisovalerate => 4-phosphopantoate => CoA (module M00914, partly present)
1. 3-Methyl-2-oxobutanoic acid => 2-Dehydropantoate. 5,10-Methylenetetrahydrofolate + 3-Methyl-2-oxobutanoic acid + H2O <=> Tetrahydrofolate + 2-Dehydropantoate (R01226, EC 2.1.2.11). Catalysed by 3-methyl-2-oxobutanoate hydroxymethyltransferase: SACC_18960.
2. 2-Dehydropantoate <=> (R)-Pantoate. Reaction R02472.
3. (R)-Pantoate => (R)-4-Phosphopantoate. ATP + (R)-Pantoate <=> ADP + (R)-4-Phosphopantoate (R09378, EC 2.7.1.169). Catalysed by pantoate kinase: SACC_18980.
4. (R)-4-Phosphopantoate => D-4'-Phosphopantothenate. ATP + (R)-4-Phosphopantoate + beta-Alanine <=> AMP + Diphosphate + D-4'-Phosphopantothenate (R09379, EC 6.3.2.36). Catalysed by 4-phosphopantoate---beta-alanine ligase: SACC_18970.
5. D-4'-Phosphopantothenate => (R)-4'-Phosphopantothenoyl-L-cysteine. CTP + D-4'-Phosphopantothenate + L-Cysteine <=> CMP + Diphosphate + (R)-4'-Phosphopantothenoyl-L-cysteine (R04231, EC 6.3.2.5). Catalysed by phosphopantothenoylcysteine decarboxylase / phosphopantothenate---cysteine ligase: SACC_01240.
6. (R)-4'-Phosphopantothenoyl-L-cysteine => Pantetheine 4'-phosphate. (R)-4'-Phosphopantothenoyl-L-cysteine <=> Pantetheine 4'-phosphate + CO2 (R03269, EC 4.1.1.36). Catalysed by phosphopantothenoylcysteine decarboxylase / phosphopantothenate---cysteine ligase: SACC_01240.
7. Pantetheine 4'-phosphate <=> Dephospho-CoA. Reaction R03035.
8. Dephospho-CoA => CoA. GTP + Dephospho-CoA <=> GDP + CoA (R12608, EC 2.7.1.237). Catalysed by GTP-dependent dephospho-CoA kinase: SACC_06120.

## Further reactions
* Pyruvate => (S)-2-Acetolactate. (S)-2-Acetolactate + CO2 <=> 2 Pyruvate (R00226, EC 2.2.1.6). Catalysed by acetolactate synthase I/II/III large subunit: SACC_03980, ilvB (SACC_13570).
* (S)-2-Acetolactate => (R)-2,3-Dihydroxy-3-methylbutanoate. (R)-2,3-Dihydroxy-3-methylbutanoate + NADP+ <=> (S)-2-Acetolactate + NADPH + H+ (R04439, EC 1.1.1.86). Catalysed by ketol-acid reductoisomerase: SACC_04000, ilvC (SACC_26590).
* (R)-2,3-Dihydroxy-3-methylbutanoate => 3-Methyl-2-oxobutanoic acid. (R)-2,3-Dihydroxy-3-methylbutanoate <=> 3-Methyl-2-oxobutanoic acid + H2O (R04441, EC 4.2.1.9). Catalysed by dihydroxy-acid dehydratase: SACC_31040.
* 3-Ureidopropionate => beta-Alanine. 3-Ureidopropionate + H2O <=> beta-Alanine + CO2 + Ammonia (R00905, EC 3.5.1.6). Catalysed by beta-ureidopropionase / N-carbamoyl-L-amino-acid hydrolase: SACC_24220.
